Pathway: FoxO signaling pathway - Ochotona curzoniae (black-lipped pika)
KEGG pathway ocz04068
Organism: Ochotona curzoniae (black-lipped pika) (Eukaryotes > Animals > Mammals > Lagomorpha)
Genes are placed on KEGG's reference pathway by orthology. The organism may not use every step.
Class: Environmental Information Processing > Signal transduction

## Interactions and regulation (reference wiring, genes placed by orthology)
* TGFB1 group (TGFB1, TGFB2, TGFB3, 121153777 [TGFB1]) activates TGFBR1/TGFBR2.
* TGFBR1/TGFBR2 activates SMAD3.
* ADP activates STK11.
* STK11 activates PRKAA1 group (PRKAA1, PRKAA2, PRKAB2, PRKAB1, PRKAG1, PRKAG3, PRKAG2) and FOXO1 group (FOXO1, FOXO3, FOXO4, FOXO6, 121168039 [FOXO1]) by phosphorylation.
* PRKAA1 group activates FOXO1 group by phosphorylation.
* AMP activates STK11.
* SMAD4 activates SMAD3.
* MAPK9/MAPK10/MAPK8 activates FOXO1 group by phosphorylation.
* STK4 activates FOXO1 group by phosphorylation.
* NLK inhibits FOXO1 group by phosphorylation.
* IGF1 activates IGF1R.
* IGF1R activates IRS1 group (IRS1, IRS2, IRS4, 121151851 [IRS3]).
* IRS1 group activates PIK3CD group (PIK3CD, PIK3CA, PIK3CB, PIK3R1, PIK3R2, 121154758 [PIK3R1_2_3]).
* PIK3CD group activates Phosphatidylinositol-3,4,5-trisphosphate.
* Phosphatidylinositol-3,4,5-trisphosphate activates 121151750 [PDPK1]/121167932 [PDPK1].
* 121151750 [PDPK1]/121167932 [PDPK1] activates CHUK/IKBKB, AKT3/AKT1/AKT2 and SGK1/SGK2/121165829 [SGK3] by phosphorylation.
* SGK1/SGK2/121165829 [SGK3] inhibits FOXO1 group by phosphorylation.
* AKT3/AKT1/AKT2 activates CHUK/IKBKB by phosphorylation.
* AKT3/AKT1/AKT2 inhibits FOXO1 group by phosphorylation.
* CHUK/IKBKB inhibits FOXO1 group by phosphorylation.
* CHUK/IKBKB inhibits PTEN.
* PTEN inhibits Phosphatidylinositol-3,4,5-trisphosphate by dephosphorylation.
* INS activates INSR.
* INSR activates IRS1 group.
* HOMER2/HOMER1/HOMER3 indirectly activates PIK3CD group.
* SETD7 inhibits FOXO1 group by methylation.
* IL6 indirectly activates 121166575 [STAT3]/121170050 [STAT3].
* 121166575 [STAT3]/121170050 [STAT3] activates FOXO1 group.
* IL10 indirectly activates 121166575 [STAT3]/121170050 [STAT3].
* AGAP2 indirectly activates PIK3CD group.
* CSNK1E activates FOXO1 group by phosphorylation.
* MAPK14 group (MAPK14, MAPK13, MAPK12, MAPK11) activates FOXO1 group by phosphorylation.
* CDK2 inhibits FOXO1 group by phosphorylation.
* PRMT1 activates FOXO1 group by methylation.
* USP7 inhibits FOXO1 group.
* FOXO1 group induces expression of CCNB1 group (CCNB1, CCNB2, CCNB3, 121168224 [CCNB2]), CCND1/CCND2, CCNG2, 121172553 [CDKN2B], CDKN2D, CDKN1A, CDKN1B/121166853 [CDKN1B], RBL2, PLK1 group (PLK1, PLK2, PLK3, PLK4), GADD45G/GADD45A/GADD45B, FASLG, BCL2L11, TNFSF10, BCL6, BNIP3, ATG12, GABARAPL1/GABARAPL2/GABARAP, CAT, SOD2, ATM, PCK2/PCK1, IL7R, KLF2, S1PR1, RAG1/RAG2, FBXO25/FBXO32 and DEPP1.
* EGF activates EGFR.
* EGFR activates GRB2.
* GRB2 activates SOS2/SOS1.
* SOS2/SOS1 activates HRAS/KRAS/NRAS.
* HRAS/KRAS/NRAS activates BRAF group (BRAF, RAF1, ARAF, 121166730 [ARAF]).
* BRAF group activates MAP2K1/MAP2K2 by phosphorylation.
* MAP2K1/MAP2K2 activates MAPK3/MAPK1 by phosphorylation.
* MAPK3/MAPK1 inhibits FOXO1 group by phosphorylation.

## Genes
* PIK3CD (121161475): phosphatidylinositol 4,5-bisphosphate 3-kinase catalytic subunit delta isoform isoform X1 [K00922; EC 2.7.1.153]
* PIK3CA (121171187): phosphatidylinositol 4,5-bisphosphate 3-kinase catalytic subunit alpha isoform isoform X1 [K00922; EC 2.7.1.153]
* PIK3CB (121172364): phosphatidylinositol 4,5-bisphosphate 3-kinase catalytic subunit beta isoform [K00922; EC 2.7.1.153]
* PTEN (121153318): phosphatidylinositol-3,4,5-trisphosphate 3-phosphatase and dual-specificity protein phosphatase PTEN [K01110; EC 3.1.3.16, 3.1.3.48, 3.1.3.67]
* PCK2 (121149100): phosphoenolpyruvate carboxykinase (GTP) [K01596; EC 4.1.1.32]
* PCK1 (121161628): phosphoenolpyruvate carboxykinase (GTP) [K01596; EC 4.1.1.32]
* CDK2 (121158968): cyclin-dependent kinase 2 [K02206; EC 2.7.11.22]
* 121154758: phosphatidylinositol 3-kinase regulatory subunit gamma isoform X1 [K02649]
* PIK3R1 (121155633): phosphatidylinositol 3-kinase regulatory subunit alpha isoform X1 [K02649]
* PIK3R2 (121163290): phosphatidylinositol 3-kinase regulatory subunit beta [K02649]
* HRAS (121150013): GTPase HRas isoform X1 [K02833]
* SOS2 (121149186): son of sevenless homolog 2 isoform X1 [K03099]
* SOS1 (121164831): son of sevenless homolog 1 isoform X1 [K03099]
* CAT (121156414): catalase [K03781; EC 1.11.1.6]
* SKP2 (121154481): F-box and leucine-rich repeat protein 1 (S-phase kinase-associated protein 2) [K03875]
* S1PR1 (121168390): (RefSeq) sphingosine 1-phosphate receptor 1 [K04288]
* EGF (121147500): pro-epidermal growth factor [K04357]
* EGFR (121145630): epidermal growth factor receptor isoform X1 [K04361; EC 2.7.10.1]
* GRB2 (121162574): growth factor receptor-bound protein 2 [K04364]
* BRAF (121170922): B-Raf proto-oncogene serine/threonine-protein kinase [K04365; EC 2.7.11.1]
* RAF1 (121166118): RAF proto-oncogene serine/threonine-protein kinase isoform X1 [K04366; EC 2.7.11.1]
* MAP2K1 (121149359): mitogen-activated protein kinase kinase 1 [K04368; EC 2.7.12.2]
* MAP2K2 (121163235): mitogen-activated protein kinase kinase 2 [K04369; EC 2.7.12.2]
* MAPK3 (121151568): (RefSeq) mitogen-activated protein kinase 3 [K04371; EC 2.7.11.24]
* MAPK1 (121171962): (RefSeq) mitogen-activated protein kinase 1 isoform X1 [K04371; EC 2.7.11.24]
* TGFBR2 (121145181): TGF-beta receptor type-2 [K04388; EC 2.7.11.30]
* FASLG (121159285): (RefSeq) tumor necrosis factor ligand superfamily member 6 [K04389]
* GADD45G (121144631): growth arrest and DNA-damage-inducible protein [K04402]
* GADD45A (121155214): growth arrest and DNA-damage-inducible protein [K04402]
* GADD45B (121163066): growth arrest and DNA-damage-inducible protein [K04402]
* STK4 (121157308): serine/threonine kinase 4 [K04411]
* MAPK9 (121145550): mitogen-activated protein kinase 8/9/10 (c-Jun N-terminal kinase) [K04440; EC 2.7.11.24]
* MAPK10 (121147366): mitogen-activated protein kinase 8/9/10 (c-Jun N-terminal kinase) [K04440; EC 2.7.11.24]
* MAPK8 (121149874): mitogen-activated protein kinase 8/9/10 (c-Jun N-terminal kinase) [K04440; EC 2.7.11.24]
* MAPK14 (121158520): p38 MAP kinase [K04441; EC 2.7.11.24]
* MAPK13 (121158521): p38 MAP kinase [K04441; EC 2.7.11.24]
* MAPK12 (121163917): p38 MAP kinase [K04441; EC 2.7.11.24]
* MAPK11 (121163930): p38 MAP kinase [K04441; EC 2.7.11.24]
* AKT3 (121148020): RAC-gamma serine/threonine-protein kinase [K04456; EC 2.7.11.1]
* AKT1 (121152823): RAC-alpha serine/threonine-protein kinase isoform X1 [K04456; EC 2.7.11.1]
* AKT2 (121153647): RAC-beta serine/threonine-protein kinase isoform X1 [K04456; EC 2.7.11.1]
* CHUK (121164243): inhibitor of nuclear factor kappa-B kinase subunit alpha [K04467; EC 2.7.11.10]
* NLK (121170443): nemo like kinase [K04468; EC 2.7.11.24]
* CREBBP (121151715): E1A/CREB-binding protein [K04498; EC 2.3.1.48]
* EP300 (121160642): histone acetyltransferase p300 isoform X1 [K04498; EC 2.3.1.48]
* 121167857: E1A/CREB-binding protein [K04498; EC 2.3.1.48]
* SMAD4 (121159683): mothers against decapentaplegic homolog 4 [K04501]
* CCND1 (121150074): G1/S-specific cyclin-D1 isoform X1 [K04503]
* INS (121150300): insulin [K04526]
* INSR (121163108): (RefSeq) insulin receptor isoform X1 [K04527; EC 2.7.10.1]
* SOD2 (121146031): superoxide dismutase, Fe-Mn family [K04564; EC 1.15.1.1]
* TGFBR1 (121144899): TGF-beta receptor type-1 [K04674; EC 2.7.11.30]
* 121172553: cyclin-dependent kinase inhibitor 2B [K04685]
* 121166575: signal transducer and activator of transcription 3 [K04692]
* 121170050: signal transducer and activator of transcription 3 [K04692]
* TNFSF10 (121171212): (RefSeq) tumor necrosis factor ligand superfamily member 10 isoform X1 [K04721]
* ATM (121154090): serine-protein kinase ATM [K04728; EC 2.7.11.1]
* IL7R (121154479): interleukin-7 receptor subunit alpha isoform X1 [K05072]
* IGF1R (121148868): (RefSeq) insulin-like growth factor 1 receptor isoform X1 [K05087; EC 2.7.10.1]
* IL6 (121145860): interleukin-6 [K05405]
* IL10 (121159854): interleukin-10 [K05443]
* IGF1 (121159418): insulin-like growth factor 1 [K05459]
* CCNB1 (121155643): G2/mitotic-specific cyclin-B1 [K05868]
* 121151750: 3-phosphoinositide-dependent protein kinase 1 [K06276; EC 2.7.11.1]
* 121167932: 3-phosphoinositide-dependent protein kinase 1 isoform X1 [K06276; EC 2.7.11.1]
* CDKN2D (121160412): cyclin-dependent kinase inhibitor 2D [K06623]
* CDKN1B (121147292): cyclin-dependent kinase inhibitor 1B [K06624]
* 121166853: cyclin-dependent kinase inhibitor 1B [K06624]
* CDKN1A (121158527): cyclin-dependent kinase inhibitor 1 [K06625]
* PLK1 (121151605): polo-like kinase 1 [K06631; EC 2.7.11.21]
* MDM2 (121157644): (RefSeq) E3 ubiquitin-protein ligase Mdm2 isoform X1 [K06643; EC 2.3.2.27]
* IRS2 (121163580): insulin receptor substrate 2 [K07187]
* SLC2A4 (121169769): MFS transporter, SP family, solute carrier family 2 (facilitated glucose transporter), member 4 [K07191]
* PRKAA1 (121154500): (RefSeq) 5'-AMP-activated protein kinase catalytic subunit alpha-1 isoform X1 [K07198; EC 2.7.11.31]
* PRKAA2 (121155354): (RefSeq) 5'-AMP-activated protein kinase catalytic subunit alpha-2 [K07198; EC 2.7.11.31]
* PRKAB2 (121168672): 5'-AMP-activated protein kinase, regulatory beta subunit [K07199]
* PRKAB1 (121171954): 5'-AMP-activated protein kinase, regulatory beta subunit [K07199]
* PRKAG1 (121155286): 5'-AMP-activated protein kinase, regulatory gamma subunit [K07200]
* PRKAG3 (121160555): 5'-AMP-activated protein kinase, regulatory gamma subunit [K07200]
* PRKAG2 (121170910): 5'-AMP-activated protein kinase, regulatory gamma subunit [K07200]
* FOXO1 (121163732): forkhead box protein O1 [K07201]
* 121168039: forkhead box protein O1 [K07201]
* IKBKB (121165528): inhibitor of nuclear factor kappa-B kinase subunit beta [K07209; EC 2.7.11.10]
* STK11 (121163219): serine/threonine-protein kinase 11 [K07298; EC 2.7.11.1]
* KRAS (121161136): (RefSeq) GTPase KRas isoform X1 [K07827]
* NRAS (121168598): (RefSeq) GTPase NRas [K07828]
* ATG12 (121151587): (RefSeq) ubiquitin-like protein ATG12 [K08336]
* GABARAPL1 (121155421): (RefSeq) gamma-aminobutyric acid receptor-associated protein-like 1 [K08341]
* GABARAPL2 (121157904): (RefSeq) gamma-aminobutyric acid receptor-associated protein-like 2 [K08341]
* GABARAP (121170511): gamma-aminobutyric acid receptor-associated protein [K08341]
* 121166730: A-Raf proto-oncogene serine/threonine-protein kinase [K08845; EC 2.7.11.1]
* ARAF (121168862): A-Raf proto-oncogene serine/threonine-protein kinase [K08845; EC 2.7.11.1]
* PLK2 (121154550): polo-like kinase 2 [K08861; EC 2.7.11.21]
* PLK3 (121154784): polo-like kinase 3 [K08862; EC 2.7.11.21]
* PLK4 (121147221): polo-like kinase 4 [K08863; EC 2.7.11.21]
* CSNK1E (121160326): casein kinase 1, epsilon [K08960; EC 2.7.11.1]
* FOXG1 (121149284): forkhead box protein G [K09385]
* FOXO3 (121158803): forkhead box protein O3 [K09408]
* CCNG2 (121147042): cyclin G2 [K10146]
* CCND2 (121155435): G1/S-specific cyclin-D2 [K10151]
* FBXO25 (121147104): F-box protein 25/32 [K10305]
* FBXO32 (121155882): F-box protein 25/32 [K10305]
* RAG1 (121156539): V(D)J recombination-activating protein 1 [K10628; EC 2.3.2.27]
* RAG2 (121156540): recombination-activating protein 2 [K10988]
* SETD7 (121147435): [histone H3]-lysine4 N-methyltransferase [K11431; EC 2.1.1.364]
* PRMT1 (121154890): type I protein arginine methyltransferase [K11434; EC 2.1.1.319]
* USP7 (121151682): ubiquitin carboxyl-terminal hydrolase 7 [K11838; EC 3.4.19.12]
* FOXO4 (121169850): forkhead box protein O4 [K12358]
* SGK1 (121146279): serum/glucocorticoid-regulated kinase 1 [K13302; EC 2.7.11.1]
* SGK2 (121157202): serum/glucocorticoid-regulated kinase 2 [K13303; EC 2.7.11.1]
* 121165829: serum/glucocorticoid-regulated kinase 3 [K13304; EC 2.7.11.1]
* TGFB1 (121153624): transforming growth factor beta-1 [K13375]
* 121153777: transforming growth factor beta-1 [K13375]
* TGFB2 (121159879): transforming growth factor beta-2 [K13376]
* TGFB3 (121153129): transforming growth factor beta-3 [K13377]
* HOMER2 (121148659): homer [K15010]
* HOMER1 (121160290): homer [K15010]
* HOMER3 (121160429): homer [K15010]
* BNIP3 (121164050): (RefSeq) BCL2/adenovirus E1B 19 kDa protein-interacting protein 3 [K15464]
* BCL6 (121171380): B-cell lymphoma 6 protein [K15618]
* IRS1 (121158188): insulin receptor substrate 1 [K16172]
* RBL2 (121158084): retinoblastoma-like protein 2 [K16332]
* BCL2L11 (121165067): Bcl-2-like protein 11 [K16341]
* 121151851: insulin receptor substrate 3 [K17445]
* IRS4 (121169504): insulin receptor substrate 4 [K17446]
* KLF2 (121163351): krueppel-like factor 2 [K17845]
* FOXO6 (121152388): forkhead box protein O6 [K17847]
* AGAP2 (121158221): (RefSeq) arf-GAP with GTPase, ANK repeat and PH domain-containing protein 2 isoform X1 [K17848]
* CCNB2 (121149114): G2/mitotic-specific cyclin-B2 [K21770]
* 121168224: G2/mitotic-specific cyclin-B2 [K21770]
* CCNB3 (121171205): G2/mitotic-specific cyclin-B3 [K21771]
* SMAD3 (121148733): mothers against decapentaplegic homolog 3 [K23605]
* DEPP1 (121149785): protein DEPP1 [K27679]
